Subunit: FYTTD1
Organism: Homo sapiens

Predicted complexes listed under this subunit:
ZNF320, TENT2, FYTTD1, RBM4B, PNMA2 [hu.MAP3]